# Glycolysis / Gluconeogenesis - Desulfoglaeba alkanexedens
KEGG pathway dax00010
Organism: Desulfoglaeba alkanexedens (Prokaryotes > Bacteria > Thermodesulfobacteriota > Desulfoglaeba)
The steps and any description are KEGG's general ones. This genome's genes are matched to them by orthology.
Class: Metabolism > Carbohydrate metabolism

Glycolysis is the process of converting glucose into pyruvate and generating small amounts of ATP (energy) and NADH (reducing power). It is a central pathway that produces important precursor metabolites: six-carbon compounds of glucose-6P and fructose-6P and three-carbon compounds of glycerone-P, glyceraldehyde-3P, glycerate-3P, phosphoenolpyruvate, and pyruvate. Acetyl-CoA, another important precursor metabolite, is produced by oxidative decarboxylation of pyruvate. When the enzyme genes of this pathway are examined in completely sequenced genomes, the reaction steps of three-carbon compounds from glycerone-P to pyruvate form a conserved core module, which is found in almost all organisms and which sometimes contains operon structures in bacterial genomes. Gluconeogenesis is a synthesis pathway of glucose from noncarbohydrate precursors. It is essentially a reversal of glycolysis with minor variations of alternative paths.

Glycolysis (Embden-Meyerhof pathway), glucose => pyruvate (module M00001, complete in this genome):
1) alpha-D-Glucose => alpha-D-Glucose 6-phosphate. ATP + alpha-D-Glucose <=> ADP + alpha-D-Glucose 6-phosphate (R01786, EC 2.7.1.2). Catalysed by glucokinase: FDQ92_14270.
2) alpha-D-Glucose 6-phosphate <=> D-Fructose 6-phosphate (R13199, EC 5.3.1.9). Catalysed by glucose-6-phosphate isomerase: FDQ92_05580.
3) D-Fructose 6-phosphate => D-Fructose 1,6-bisphosphate. ATP + D-Fructose 6-phosphate <=> ADP + D-Fructose 1,6-bisphosphate (R00756, EC 2.7.1.11). Catalysed by 6-phosphofructokinase 1: FDQ92_05570, FDQ92_01475; ATP-dependent phosphofructokinase / diphosphate-dependent phosphofructokinase: FDQ92_14730.
4) D-Fructose 1,6-bisphosphate <=> Glycerone phosphate + D-Glyceraldehyde 3-phosphate (R01068, EC 4.1.2.13). Catalysed by fructose-bisphosphate aldolase, class II: FDQ92_02695.
5) Glycerone phosphate <=> D-Glyceraldehyde 3-phosphate. D-Glyceraldehyde 3-phosphate <=> Glycerone phosphate (R01015, EC 5.3.1.1). Catalysed by triosephosphate isomerase (TIM): FDQ92_13315.
6) D-Glyceraldehyde 3-phosphate <=> 3-Phospho-D-glyceroyl phosphate. D-Glyceraldehyde 3-phosphate + Orthophosphate + NAD+ <=> 3-Phospho-D-glyceroyl phosphate + NADH + H+ (R01061, EC 1.2.1.12). Catalysed by glyceraldehyde 3-phosphate dehydrogenase (phosphorylating): gap (FDQ92_13325), FDQ92_13330.
7) 3-Phospho-D-glyceroyl phosphate <=> 3-Phospho-D-glycerate. ATP + 3-Phospho-D-glycerate <=> ADP + 3-Phospho-D-glyceroyl phosphate (R01512, EC 2.7.2.3). Catalysed by phosphoglycerate kinase: FDQ92_13320.
8) 3-Phospho-D-glycerate <=> 2-Phospho-D-glycerate. 2-Phospho-D-glycerate <=> 3-Phospho-D-glycerate (R01518, EC 5.4.2.12). Catalysed by 2,3-bisphosphoglycerate-independent phosphoglycerate mutase: FDQ92_07175; 2,3-bisphosphoglycerate-independent phosphoglycerate mutase: FDQ92_12605.
9) 2-Phospho-D-glycerate <=> Phosphoenolpyruvate. 2-Phospho-D-glycerate <=> Phosphoenolpyruvate + H2O (R00658, EC 4.2.1.11). Catalysed by enolase 1/2/3: FDQ92_09630.
10) Phosphoenolpyruvate => Pyruvate. ATP + Pyruvate <=> ADP + Phosphoenolpyruvate (R00200, EC 2.7.1.40). Catalysed by pyruvate kinase: pyk (FDQ92_00395).

Gluconeogenesis, oxaloacetate => fructose-6P (module M00003, complete in this genome):
1) Oxaloacetate => Phosphoenolpyruvate. ATP + Oxaloacetate <=> ADP + Phosphoenolpyruvate + CO2 (R00341, EC 4.1.1.49). Catalysed by phosphoenolpyruvate carboxykinase (ATP): pckA (FDQ92_03955).
2) Phosphoenolpyruvate <=> 2-Phospho-D-glycerate. Reaction R00658 (FDQ92_09630), as in step 9 of module M00001.
3) 2-Phospho-D-glycerate <=> 3-Phospho-D-glycerate. Reaction R01518 (FDQ92_07175, FDQ92_12605), as in step 8 of module M00001.
4) 3-Phospho-D-glycerate <=> 3-Phospho-D-glyceroyl phosphate. Reaction R01512 (FDQ92_13320), as in step 7 of module M00001.
5) 3-Phospho-D-glyceroyl phosphate <=> D-Glyceraldehyde 3-phosphate. Reaction R01061 (gap, FDQ92_13330), as in step 6 of module M00001.
6) D-Glyceraldehyde 3-phosphate <=> Glycerone phosphate. Reaction R01015 (FDQ92_13315), as in step 5 of module M00001.
7) Glycerone phosphate + D-Glyceraldehyde 3-phosphate <=> D-Fructose 1,6-bisphosphate. Reaction R01068 (FDQ92_02695), as in step 4 of module M00001.
8) D-Fructose 1,6-bisphosphate => D-Fructose 6-phosphate. D-Fructose 1,6-bisphosphate + H2O <=> D-Fructose 6-phosphate + Orthophosphate (R00762, EC 3.1.3.11). Catalysed by fructose-1,6-bisphosphatase I: FDQ92_14285.

Further reactions:
Pyruvate <=> Acetyl-CoA. 2 Reduced ferredoxin + Acetyl-CoA + CO2 + 2 H+ <=> 2 Oxidized ferredoxin + Pyruvate + CoA (R01196, EC 1.2.7.1, 1.2.7.11). Catalysed by pyruvate ferredoxin oxidoreductase alpha subunit: porA (FDQ92_07715); pyruvate ferredoxin oxidoreductase beta subunit: FDQ92_07720; pyruvate ferredoxin oxidoreductase delta subunit: FDQ92_07710; pyruvate ferredoxin oxidoreductase gamma subunit: FDQ92_07705; 2-oxoglutarate/2-oxoacid ferredoxin oxidoreductase subunit alpha: FDQ92_13515, FDQ92_14935; 2-oxoglutarate/2-oxoacid ferredoxin oxidoreductase subunit beta: FDQ92_13520, FDQ92_14930.
Enzyme N6-(dihydrolipoyl)lysine <=> Enzyme N6-(lipoyl)lysine. Enzyme N6-(dihydrolipoyl)lysine + NAD+ <=> Enzyme N6-(lipoyl)lysine + NADH + H+ (R07618, EC 1.8.1.4). Catalysed by dihydrolipoyl dehydrogenase: lpdA (FDQ92_05610).
beta-D-Glucose => beta-D-Glucose 6-phosphate. ATP + beta-D-Glucose <=> ADP + beta-D-Glucose 6-phosphate (R01600, EC 2.7.1.2). Catalysed by glucokinase: FDQ92_14270.
alpha-D-Glucose 6-phosphate <=> beta-D-Glucose 6-phosphate (R02739, EC 5.3.1.9). Catalysed by glucose-6-phosphate isomerase: FDQ92_05580.
alpha-D-Glucose 6-phosphate <=> beta-D-Fructose 6-phosphate (R02740, EC 5.3.1.9). Catalysed by glucose-6-phosphate isomerase: FDQ92_05580.
D-Fructose 6-phosphate <=> D-Fructose 1,6-bisphosphate. Diphosphate + D-Fructose 6-phosphate <=> Orthophosphate + D-Fructose 1,6-bisphosphate (R00764, EC 2.7.1.90). Catalysed by ATP-dependent phosphofructokinase / diphosphate-dependent phosphofructokinase: FDQ92_14730.
Pyruvate <=> Phosphoenolpyruvate. ATP + Pyruvate + H2O <=> AMP + Phosphoenolpyruvate + Orthophosphate (R00199, EC 2.7.9.2). Catalysed by pyruvate, water dikinase: FDQ92_04620, FDQ92_10140, FDQ92_04550.
Pyruvate <=> Phosphoenolpyruvate. ATP + Pyruvate + Orthophosphate <=> AMP + Phosphoenolpyruvate + Diphosphate (R00206, EC 2.7.9.1). Catalysed by pyruvate, orthophosphate dikinase: FDQ92_13335.
Acetate => Acetyl-CoA. ATP + Acetate + CoA <=> AMP + Diphosphate + Acetyl-CoA (R00235, EC 6.2.1.1). Catalysed by acetyl-CoA synthetase: acs (FDQ92_14975).
Ethanol <=> Acetaldehyde. Ethanol + NAD+ <=> Acetaldehyde + NADH + H+ (R00754, EC 1.1.1.1). Catalysed by alcohol dehydrogenase, propanol-preferring: FDQ92_11975.
D-Glucose 1-phosphate <=> alpha-D-Glucose 6-phosphate (R00959, EC 5.4.2.2). Catalysed by phosphoglucomutase: FDQ92_06690; phosphomannomutase / phosphoglucomutase: FDQ92_06505.

Modules complete in this genome:
Glycolysis, core module involving three-carbon compounds (M00002)
Gluconeogenesis, oxaloacetate => fructose-6P (M00003)
Glycolysis (Embden-Meyerhof pathway), glucose => pyruvate (M00001)
Pyruvate oxidation, pyruvate => acetyl-CoA (M00307)
